Pyruvate metabolism in Calditerricola satsumensis JCM 14719
Subsystem of EMBL GEMs Calditerricola satsumensis JCM 14719, a genome-scale metabolic model of Calditerricola satsumensis JCM 14719. It holds 5 reactions and 5 genes.
The model file names no subsystems; reactions are grouped by the subsystem or pathway that their identifiers have in BiGG, VMH, KEGG or MetaCyc, so a group may be only a fragment of its pathway.

1. Acetyl-CoA synthetase (ACS), EC 6.2.1.1
   Acetate + ATP + CoA -> Acetyl-CoA + AMP + Diphosphate  (cytosol)
   Genes: WP_054669200.1 or WP_083463142.1

2. Oxaloacetate decarboxylase (OAADC), EC 4.1.1.3
   H+ + Oxaloacetate -> CO2 + Pyruvate  (cytosol)
   Genes: WP_054673192.1

3. Pyruvate decarboxylase (PYRDC), EC 4.1.1.1
   H+ + Pyruvate -> Acetaldehyde + CO2  (cytosol)
   Genes: WP_083463208.1

4. Alcohol dehydrogenase  reverse rxn  acetaldehyde   ethanol (ALCD2ir), EC 1.1.1.71
   Acetaldehyde + H+ + NADH -> Ethanol + NAD+  (cytosol)
   Genes: WP_054672134.1

5. Alcohol dehydrogenase (ethanol) (ALCD2x), EC 1.1.1.71
   Ethanol + NAD+ <-> Acetaldehyde + H+ + NADH  (cytosol)
   Genes: WP_054672134.1

Genes: WP_054669200.1, WP_083463142.1, WP_054672134.1, WP_054673192.1, WP_083463208.1